Organism: Populus trichocarpa
Source: MapMan bin assignment (PLAZA 5.0)

Genes assigned to this bin (8):
- LOC18095512 (multiple organellar RNA editing factor 8, chloroplastic/mitochondrial)
- LOC18098273 (glutenin, high molecular weight subunit 12)
- LOC7459979 (multiple organellar RNA editing factor 2, chloroplastic)
- LOC7472357 (multiple organellar RNA editing factor 8, chloroplastic/mitochondrial)
- LOC7473469 (multiple organellar RNA editing factor 2, chloroplastic)
- LOC7477225 (multiple organellar RNA editing factor 3, mitochondrial)
- LOC7480753 (multiple organellar RNA editing factor 1, mitochondrial)
- LOC7495288 (multiple organellar RNA editing factor 9, chloroplastic)

MapMan bin: RNA processing > organelle machinery > RNA modification > C-to-U RNA editing > RNA editing factor (MORF)
Identifier: 16.11.3.3.1
Parent bin: RNA processing > organelle machinery > RNA modification > C-to-U RNA editing
